# Glutathione metabolism - Lysinibacillus fusiformis
KEGG pathway lfu00480
Organism: Lysinibacillus fusiformis (Prokaryotes > Bacteria > Bacilli > Lysinibacillus)
The steps and any description are KEGG's general ones. This genome's genes are matched to them by orthology.
Class: Metabolism > Metabolism of other amino acids

Reactions
L-Glutamate => gamma-L-Glutamyl-L-cysteine. ATP + L-Glutamate + L-Cysteine <=> ADP + Orthophosphate + gamma-L-Glutamyl-L-cysteine (R00894, EC 6.3.2.2). Catalysed by glutamate---cysteine ligase: HR49_12005.
5-Oxoproline => L-Glutamate. ATP + 5-Oxoproline + 2 H2O <=> ADP + Orthophosphate + L-Glutamate (R00251, EC 3.5.2.9). Catalysed by 5-oxoprolinase (ATP-hydrolysing) subunit A: HR49_15485; 5-oxoprolinase (ATP-hydrolysing) subunit C: HR49_15490.
Glutathione => Glutathione disulfide. Hydrogen peroxide + 2 Glutathione <=> Glutathione disulfide + 2 H2O (R00274, EC 1.11.1.9). Catalysed by glutathione peroxidase: HR49_22920, HR49_02205.
Cys-Gly => Glycine + L-Cysteine. Cys-Gly + H2O <=> L-Cysteine + Glycine (R00899, EC 3.4.11.1). Catalysed by leucyl aminopeptidase: HR49_05275.
R-S-Cysteinylglycine => S-Substituted L-cysteine + Glycine. R-S-Cysteinylglycine + H2O <=> S-Substituted L-cysteine + Glycine (R04951, EC 3.4.11.1). Catalysed by leucyl aminopeptidase: HR49_05275.
NADP+ => NADPH. Isocitrate + NADP+ <=> 2-Oxoglutarate + CO2 + NADPH + H+ (R00267, EC 1.1.1.42). Catalysed by isocitrate dehydrogenase: HR49_06410.
NADP+ => NADPH. 6-Phospho-D-gluconate + NADP+ <=> D-Ribulose 5-phosphate + CO2 + NADPH + H+ (R01528, EC 1.1.1.44). Catalysed by 6-phosphogluconate dehydrogenase: HR49_00350.
